Pathway: Drug metabolism - cytochrome P450 - Moschus berezovskii (Chinese forest musk deer)
KEGG pathway mbez00982
Organism: Moschus berezovskii (Chinese forest musk deer) (Eukaryotes > Animals > Mammals > Artiodactyla)
Genes are placed on KEGG's reference pathway by orthology. The organism may not use every step.
Class: Metabolism > Xenobiotics biodegradation and metabolism

Reactions
  Morphine (BAN) => Morphine-3-glucuronide. Morphine + UDP-glucuronate <=> Morphine-3-glucuronide + UDP (R08262, EC 2.4.1.17). Catalysed by glucuronosyltransferase: 129540619, 129540623, 129561582, 129561583, 129561589, 129561598, 129561600, 129561605, 129561647, 129561721, 129562005, 129562047.
  Morphine (BAN) => Morphine-6-glucuronide. Morphine + UDP-glucuronate <=> Morphine-6-glucuronide + UDP (R08263, EC 2.4.1.17). Catalysed by glucuronosyltransferase: 129540619, 129540623, 129561582, 129561583, 129561589, 129561598, 129561600, 129561605, 129561647, 129561721, 129562005, 129562047.
  Codeine (USP) => Codeine-6-glucuronide. UDP-glucuronate + Codeine <=> UDP + Codeine-6-glucuronide (R08261, EC 2.4.1.17). Catalysed by glucuronosyltransferase: 129540619, 129540623, 129561582, 129561583, 129561589, 129561598, 129561600, 129561605, 129561647, 129561721, 129562005, 129562047.
  Tamoxifen (INN) => Tamoxifen N-oxide. Tamoxifen + Oxygen + NADPH + H+ <=> Tamoxifen N-oxide + NADP+ + H2O (R08266, EC 1.14.13.8). Catalysed by dimethylaniline monooxygenase (N-oxide forming) / hypotaurine monooxygenase: 129540413, 129540462, FMO5 (129541315), FMO4 (129551568), FMO1 (129551569), FMO2 (129551570), 129551571, FMO3 (129551572).
  Aldophosphamide => 4-Glutathionyl cyclophosphamide. Aldophosphamide + Glutathione <=> 4-Glutathionyl cyclophosphamide + H2O (R08280, EC 2.5.1.18). Catalysed by glutathione S-transferase: MGST1 (129536407), 129540698, 129540699, 129540700, GSTM3 (129540724), MGST3 (129540946), 129541074, 129542339, 129542490, 129542495, MGST2 (129542576), 129543199, GSTA4 (129543257), 129543258, 129543347, 129543559, 129555372, GSTO1 (129555374), GSTO2 (129555955); prostaglandin-H2 D-isomerase / glutathione transferase: HPGDS (129561497); glutathione S-transferase kappa 1: GSTK1 (129552732); glutathione S-transferase P: GSTP1 (129548686).
  Aldophosphamide => Alcophosphamide. Aldophosphamide + NADH + H+ <=> Alcophosphamide + NAD+ (R08281, EC 1.1.1.1). Catalysed by S-(hydroxymethyl)glutathione dehydrogenase / alcohol dehydrogenase: ADH5 (129561460); alcohol dehydrogenase 1/7: 129561707, 129561983; alcohol dehydrogenase 6: 129561705; alcohol dehydrogenase 4: ADH4 (129561913).
  Aldophosphamide => Carboxyphosphamide. Aldophosphamide + NAD+ + H2O <=> Carboxyphosphamide + NADH + H+ (R08282, EC 1.2.1.5). Catalysed by aldehyde dehydrogenase (NAD(P)+): ALDH3A1 (129537196), ALDH3B1 (129548681), ALDH3B2 (129548683).
  Aldophosphamide => Carboxyphosphamide. Aldophosphamide + NADP+ + H2O <=> Carboxyphosphamide + NADPH + H+ (R08283, EC 1.2.1.5). Catalysed by aldehyde dehydrogenase (NAD(P)+): ALDH3A1, ALDH3B1, ALDH3B2.
  Lidocaine (JP19/USP/INN) => Monoethylglycinexylidide. Lidocaine <=> Monoethylglycinexylidide (R08293, EC 1.14.14.1). Catalysed by cytochrome P450 family 1 subfamily A2: 129550128.
  Lidocaine (JP19/USP/INN) => 3-Hydroxylidocaine. Lidocaine + NADPH + Oxygen + H+ <=> 3-Hydroxylidocaine + NADP+ + H2O (R08294, EC 1.14.14.1). Catalysed by cytochrome P450 family 1 subfamily A2: 129550128.
  Felbamate (USPINN) => p-Hydroxyfelbamate. Felbamate + NADPH + H+ + Oxygen <=> p-Hydroxyfelbamate + NADP+ + H2O (R08303, EC 1.14.14.-). Catalysed by cytochrome P450 family 2 subfamily E1: CYP2E1 (129555934).
  Felbamate (USPINN) => 2-Hydroxyfelbamate. Felbamate + NADPH + H+ + Oxygen <=> 2-Hydroxyfelbamate + NADP+ + H2O (R08304, EC 1.14.14.-). Catalysed by cytochrome P450 family 2 subfamily E1: CYP2E1.
  2-Phenyl-1,3-propanediol monocarbamate => 3-Carbamoyl-2-phenylpropionaldehyde. 2-Phenyl-1,3-propanediol monocarbamate + NAD+ <=> 3-Carbamoyl-2-phenylpropionaldehyde + NADH + H+ (R08306, EC 1.1.1.1). Catalysed by S-(hydroxymethyl)glutathione dehydrogenase / alcohol dehydrogenase: ADH5; alcohol dehydrogenase 1/7: 129561707, 129561983; alcohol dehydrogenase 6: 129561705; alcohol dehydrogenase 4: ADH4.
  3-Carbamoyl-2-phenylpropionaldehyde => 3-Carbamoyl-2-phenylpropionic acid. 3-Carbamoyl-2-phenylpropionaldehyde + NAD+ + H2O <=> 3-Carbamoyl-2-phenylpropionic acid + NADH + H+ (R08307, EC 1.2.1.5). Catalysed by aldehyde dehydrogenase (NAD(P)+): ALDH3A1, ALDH3B1, ALDH3B2.
  4-Hydroxy-5-phenyltetrahydro-1,3-oxazin-2-one => 5-Phenyl-1,3-oxazinane-2,4-dione. 4-Hydroxy-5-phenyltetrahydro-1,3-oxazin-2-one + NAD+ <=> 5-Phenyl-1,3-oxazinane-2,4-dione + NADH + H+ (R08310, EC 1.1.1.1). Catalysed by S-(hydroxymethyl)glutathione dehydrogenase / alcohol dehydrogenase: ADH5; alcohol dehydrogenase 1/7: 129561707, 129561983; alcohol dehydrogenase 6: 129561705; alcohol dehydrogenase 4: ADH4.
  Didemethylcitalopram => Citalopram aldehyde. Didemethylcitalopram + H2O + Oxygen <=> Citalopram aldehyde + Ammonia + Hydrogen peroxide (R08348, EC 1.4.3.4). Catalysed by monoamine oxidase: MAOB (129535063), MAOA (129564412).
  Citalopram aldehyde => Citalopram propionic acid. Citalopram aldehyde + H2O + Oxygen <=> Citalopram propionic acid + Hydrogen peroxide (R08349, EC 1.2.3.1). Catalysed by aldehyde oxidase: AOX1 (129537676), 129538400, 129538402.
  Demethylcitalopram => Citalopram aldehyde. Demethylcitalopram + Oxygen + H2O <=> Citalopram aldehyde + Methylamine + Hydrogen peroxide (R08347, EC 1.4.3.4). Catalysed by monoamine oxidase: MAOB, MAOA.
  Citalopram (USP/INN) => Citalopram aldehyde. Citalopram + Oxygen + H2O <=> Citalopram aldehyde + Dimethylamine + Hydrogen peroxide (R08346, EC 1.4.3.4). Catalysed by monoamine oxidase: MAOB, MAOA.
